One subsystem of EMBL GEMs Fervidobacterium changbaicum DSM 17883, a genome-scale metabolic model of Fervidobacterium changbaicum DSM 17883: 5 reactions and 11 genes.
The model file names no subsystems; reactions are grouped by the subsystem or pathway that their identifiers have in BiGG, VMH, KEGG or MetaCyc, so a group may be only a fragment of its pathway.

reaction | equation | compartment | EC | gene rule | PMID
Phenylalanine transaminase | 2-Oxoglutarate + L-Phenylalanine <=> L-Glutamate + Phenylpyruvate | cytosol | 2.6.1.9 | WP_033192233.1 or WP_033192477.1 or WP_090221819.1 or WP_090223237.1 | -
Tyrosine transaminase | 2-Oxoglutarate + L-Tyrosine <=> 3-(4-Hydroxyphenyl)pyruvate + L-Glutamate | cytosol | 2.6.1.1, 2.6.1.5, 2.6.1.57 | WP_033192233.1 or WP_090221819.1 or WP_090223237.1 | -
Indolepyruvate ferredoxin oxidoreductase (hydroxyphenylpyvurate) | 3-(4-Hydroxyphenyl)pyruvate + Coenzyme A + Ferredoxin (oxidized form 4:2) <=> CO2 + H+ + 4 Hydroxyphenylacetyl CoA C29H42N7O18P3S + Ferredoxin (reduced form 4:2) | cytosol | - | (WP_033191328.1 and WP_033191329.1) or (WP_033191292.1 and WP_033191293.1 and WP_033191294.1 and WP_090222848.1) | -
Indolepyruvate ferredoxin oxidoreductase (phenylpyvurate) | Coenzyme A + Phenylpyruvate + Ferredoxin (oxidized form 4:2) <=> CO2 + H+ + Phenylacetyl-CoA + Ferredoxin (reduced form 4:2) | cytosol | - | (WP_033191328.1 and WP_033191329.1) or (WP_033191292.1 and WP_033191293.1 and WP_033191294.1 and WP_090222848.1) | -
Tryptophan synthase (indole) | Indole + L-Serine => H2O + L-Tryptophan | cytosol | 4.2.1.20 | WP_033191911.1 | -

Subsystem: Tyrosine, Tryptophan, and Phenylalanine Metabolism